Glycerolipid metabolism - Lentilactobacillus parabuchneri
KEGG pathway lpar00561
Organism: Lentilactobacillus parabuchneri (Prokaryotes > Bacteria > Bacilli > Lentilactobacillus)
Derived from the reference map by orthology, which does not show that the pathway is active here.
Class: Metabolism > Lipid metabolism

Reactions:
  1-Acyl-sn-glycerol 3-phosphate => Phosphatidate. Phosphatidate + CoA <=> 1-Acyl-sn-glycerol 3-phosphate + Acyl-CoA (R02241, EC 2.3.1.51). Catalysed by 1-acyl-sn-glycerol-3-phosphate acyltransferase: FAM21731_02499.
  Glycerol => sn-Glycerol 3-phosphate. ATP + Glycerol <=> ADP + sn-Glycerol 3-phosphate (R00847, EC 2.7.1.30). Catalysed by glycerol kinase: FAM21731_02401, FAM21731_00445.
  Acyl phosphate + sn-Glycerol 3-phosphate => 1-Acyl-sn-glycerol 3-phosphate. Acyl phosphate + sn-Glycerol 3-phosphate <=> 1-Acyl-sn-glycerol 3-phosphate + Orthophosphate (R12241, EC 2.3.1.275). Catalysed by acyl phosphate:glycerol-3-phosphate acyltransferase: FAM21731_02353.
  1,2-Diacyl-sn-glycerol => Phosphatidate. ATP + 1,2-Diacyl-sn-glycerol <=> ADP + Phosphatidate (R02240, EC 2.7.1.107). Catalysed by diacylglycerol kinase (ATP): FAM21731_01748.
  Diglucosyldiacylglycerol => Glycerophosphoglycoglycerolipid. Phosphatidylglycerol + Diglucosyldiacylglycerol <=> 1,2-Diacyl-sn-glycerol + Glycerophosphoglycoglycerolipid (R05081, EC 2.7.8.20). Catalysed by lipoteichoic acid synthase: FAM21731_01807, FAM21731_00475.
  Digalactosyl-diacylglycerol => 1,2-Diacyl-3-beta-D-galactosyl-sn-glycerol. Digalactosyl-diacylglycerol + H2O <=> 1,2-Diacyl-3-beta-D-galactosyl-sn-glycerol + D-Galactose (R04470, EC 3.2.1.22). Catalysed by alpha-galactosidase: FAM21731_00732, FAM21731_02646.
  1,2-Diacyl-sn-glycerol => 1,2-Diacyl-3-alpha-D-glucosyl-sn-glycerol. UDP-glucose + 1,2-Diacyl-sn-glycerol <=> UDP + 1,2-Diacyl-3-alpha-D-glucosyl-sn-glycerol (R10850, EC 2.4.1.337). Catalysed by 1,2-diacylglycerol 3-alpha-glucosyltransferase: FAM21731_01804.
  alpha-Kojibiosyldiacylglycerol => Glycerophosphoglycoglycerolipid. Phosphatidylglycerol + alpha-Kojibiosyldiacylglycerol <=> 1,2-Diacyl-sn-glycerol + Glycerophosphoglycoglycerolipid (R10849, EC 2.7.8.20). Catalysed by lipoteichoic acid synthase: FAM21731_01807, FAM21731_00475.
  Glycerol <=> Glycerone. Glycerol + NAD+ <=> Glycerone + NADH + H+ (R01034, EC 1.1.1.6). Catalysed by glycerol dehydrogenase: FAM21731_01618.
  D-Glycerate => 2-Phospho-D-glycerate. D-Glycerate + ATP <=> 2-Phospho-D-glycerate + ADP (R08572, EC 2.7.1.165). Catalysed by glycerate 2-kinase: FAM21731_01032.
  3-Hydroxypropanal => Propane-1,3-diol. Propane-1,3-diol + NAD+ <=> 3-Hydroxypropanal + NADH + H+ (R03119, EC 1.1.1.202). Catalysed by 1,3-propanediol dehydrogenase: FAM21731_00283.
  Acyl-[acyl-carrier protein] => Acyl phosphate. Acyl-[acyl-carrier protein] + Orthophosphate <=> Acyl phosphate + Acyl-carrier protein (R12240, EC 2.3.1.274). Catalysed by phosphate acyltransferase: FAM21731_02337.
